A KEGG organism pathway
Organism: Acinetobacter cumulans (Prokaryotes > Bacteria > other Gammaproteobacteria > Acinetobacter)
Projected from a reference pathway through KEGG orthologs, so not all of it need apply to this organism.

[Reaction sequence 1]
1) Malonyl-[acyl-carrier protein] => Malonyl-[acp] methyl ester. S-Adenosyl-L-methionine + Malonyl-[acyl-carrier protein] <=> S-Adenosyl-L-homocysteine + Malonyl-[acp] methyl ester (R09543, EC 2.1.1.197). Catalysed by malonyl-CoA O-methyltransferase: bioC (C9E88_007465).
2) Malonyl-[acp] methyl ester => 3-Ketoglutaryl-[acp] methyl ester. Malonyl-[acp] methyl ester + Malonyl-[acyl-carrier protein] <=> 3-Ketoglutaryl-[acp] methyl ester + CO2 + Acyl-carrier protein (R10115, EC 2.3.1.41). Catalysed by 3-oxoacyl-[acyl-carrier-protein] synthase I: C9E88_007545.
3) 3-Ketoglutaryl-[acp] methyl ester => 3-Hydroxyglutaryl-[acp] methyl ester. 3-Ketoglutaryl-[acp] methyl ester + NADPH + H+ <=> 3-Hydroxyglutaryl-[acp] methyl ester + NADP+ (R10116, EC 1.1.1.100). Catalysed by 3-oxoacyl-[acyl-carrier protein] reductase: C9E88_006260, fabG (C9E88_007525), C9E88_013470.
4) 3-Hydroxyglutaryl-[acp] methyl ester => Enoylglutaryl-[acp] methyl ester. 3-Hydroxyglutaryl-[acp] methyl ester <=> Enoylglutaryl-[acp] methyl ester + H2O (R10117, EC 4.2.1.59). Catalysed by 3-hydroxyacyl-[acyl-carrier-protein] dehydratase: fabZ (C9E88_010600).
5) Enoylglutaryl-[acp] methyl ester => Glutaryl-[acp] methyl ester. Enoylglutaryl-[acp] methyl ester + NADPH + H+ <=> Glutaryl-[acp] methyl ester + NADP+ (R10118, EC 1.3.1.10). Catalysed by enoyl-[acyl-carrier protein] reductase I: C9E88_006665.
6) Glutaryl-[acp] methyl ester => 3-Ketopimeloyl-[acp] methyl ester. Glutaryl-[acp] methyl ester + Malonyl-[acyl-carrier protein] <=> 3-Ketopimeloyl-[acp] methyl ester + CO2 + Acyl-carrier protein (R10119, EC 2.3.1.41). Catalysed by 3-oxoacyl-[acyl-carrier-protein] synthase I: C9E88_007545.
7) 3-Ketopimeloyl-[acp] methyl ester => 3-Hydroxypimeloyl-[acp] methyl ester. 3-Ketopimeloyl-[acp] methyl ester + NADPH + H+ <=> 3-Hydroxypimeloyl-[acp] methyl ester + NADP+ (R10120, EC 1.1.1.100). Catalysed by 3-oxoacyl-[acyl-carrier protein] reductase: C9E88_006260, fabG, C9E88_013470.
8) 3-Hydroxypimeloyl-[acp] methyl ester => Enoylpimeloyl-[acp] methyl ester. 3-Hydroxypimeloyl-[acp] methyl ester <=> Enoylpimeloyl-[acp] methyl ester + H2O (R10121, EC 4.2.1.59). Catalysed by 3-hydroxyacyl-[acyl-carrier-protein] dehydratase: fabZ.
9) Enoylpimeloyl-[acp] methyl ester => Pimeloyl-[acyl-carrier protein] methyl ester. Enoylpimeloyl-[acp] methyl ester + NADPH + H+ <=> Pimeloyl-[acyl-carrier protein] methyl ester + NADP+ (R10122, EC 1.3.1.10). Catalysed by enoyl-[acyl-carrier protein] reductase I: C9E88_006665.
10) Pimeloyl-[acyl-carrier protein] methyl ester => Pimeloyl-[acyl-carrier protein]. Pimeloyl-[acyl-carrier protein] methyl ester + H2O <=> Pimeloyl-[acyl-carrier protein] + Methanol (R09725, EC 3.1.1.85). Catalysed by pimeloyl-[acyl-carrier protein] methyl ester esterase: C9E88_007450.

[Reaction sequence 2]
1) Pimeloyl-[acyl-carrier protein] => 8-Amino-7-oxononanoate. Pimeloyl-[acyl-carrier protein] + L-Alanine <=> 8-Amino-7-oxononanoate + Acyl-carrier protein + CO2 (R10124, EC 2.3.1.47). Catalysed by 8-amino-7-oxononanoate synthase: C9E88_007460.
2) New starting compound: Pimeloyl-CoA => 8-Amino-7-oxononanoate. Pimeloyl-CoA + L-Alanine <=> 8-Amino-7-oxononanoate + CoA + CO2 (R03210, EC 2.3.1.47). Catalysed by 8-amino-7-oxononanoate synthase: C9E88_007460.
3) 8-Amino-7-oxononanoate => 7,8-Diaminononanoate. S-Adenosyl-L-methionine + 8-Amino-7-oxononanoate <=> S-Adenosyl-4-methylthio-2-oxobutanoate + 7,8-Diaminononanoate (R03231, EC 2.6.1.62). Catalysed by adenosylmethionine---8-amino-7-oxononanoate aminotransferase: bioA (C9E88_007455).
4) 7,8-Diaminononanoate => Dethiobiotin. ATP + 7,8-Diaminononanoate + CO2 <=> ADP + Orthophosphate + Dethiobiotin (R03182, EC 6.3.3.3). Catalysed by dethiobiotin synthetase: bioD (C9E88_007470).
5) Dethiobiotin => Biotin. Dethiobiotin + Sulfur donor + 2 S-Adenosyl-L-methionine + 2 e- + 2 H+ <=> Biotin + 2 L-Methionine + 2 5'-Deoxyadenosine (R01078, EC 2.8.1.6). Catalysed by biotin synthase: bioB (C9E88_013920).

[Further reactions]
* 8-Amino-7-(carboxyamino)nonanoate => Dethiobiotin. 8-Amino-7-(carboxyamino)nonanoate + ATP <=> Dethiobiotin + ADP + Orthophosphate (R12934, EC 6.3.3.3). Catalysed by dethiobiotin synthetase: bioD.
* Biotin => Biotinyl-5'-AMP. ATP + Biotin <=> Diphosphate + Biotinyl-5'-AMP (R01074, EC 6.3.4.15). Catalysed by BirA family transcriptional regulator, biotin operon repressor / biotin---[acetyl-CoA-carboxylase] ligase: C9E88_007385.
* Biotinyl-5'-AMP => Holo-[carboxylase]. Biotinyl-5'-AMP + Apo-[carboxylase] <=> AMP + Holo-[carboxylase] (R05145, EC 6.3.4.15). Catalysed by BirA family transcriptional regulator, biotin operon repressor / biotin---[acetyl-CoA-carboxylase] ligase: C9E88_007385.

This pathway is Biotin metabolism - Acinetobacter cumulans.
KEGG pathway acum00780
Class: Metabolism > Metabolism of cofactors and vitamins

[Modules complete in this genome]
* Biotin biosynthesis, pimeloyl-ACP/CoA => biotin (M00123)
* Pimeloyl-ACP biosynthesis, BioC-BioH pathway, malonyl-ACP => pimeloyl-ACP (M00572)
